# Retrograde endocannabinoid signaling - Trachypithecus francoisi (Francois's langur)
KEGG pathway tfn04723
Organism: Trachypithecus francoisi (Francois's langur) (Eukaryotes > Animals > Mammals > Primates)
The steps and any description are KEGG's general ones. This genome's genes are matched to them by orthology.
Class: Organismal Systems > Nervous system

[Interactions and regulation (reference wiring, genes placed by orthology)]
  L-Glutamate activates GRIA1/GRIA4/117077858 [GRIA3] and GRM1/GRM5.
  GRM1/GRM5 activates GNAQ.
  GNAQ activates PLCB4 group (PLCB4, PLCB1, PLCB2, PLCB3).
  PLCB4 group activates Diacylglycerol.
  Diacylglycerol activates PRKCA/PRKCB/PRKCG.
  D-myo-Inositol 1,4,5-trisphosphate activates ITPR1/ITPR2/ITPR3.
  Calcium cation activates PRKCA/PRKCB/PRKCG.
  2-Arachidonoylglycerol activates CNR1.
  CNR1 activates GNAI1 group (GNAI1, GNAI3, GNAI2, GNAO1, GNB1, GNB2, GNB3, GNB4, GNB5, GNG2, GNG3, GNG4, GNG5, GNG7, GNG8, GNG10, GNG11, GNG12, GNG13, GNGT1, GNGT2, 117062877 [GNG5], 117079628 [GNG5], 117085990 [GNG5], 117098113 [GNG5], 117070184 [GNG10], 117098624 [GNG10]).
  GNAI1 group activates KCNJ3 group (KCNJ3, KCNJ6, KCNJ9, KCNJ5) and MAPK3 group (MAPK3, MAPK1, MAPK9, MAPK8, MAPK10, MAPK13, MAPK14, MAPK12, MAPK11).
  GNAI1 group inhibits CACNA1A/CACNA1B and ADCY1 group (ADCY1, ADCY2, ADCY3, ADCY4, ADCY5, ADCY6, ADCY7, ADCY8, ADCY9).
  Anandamide activates CNR1.
  ADCY1 group activates 3',5'-Cyclic AMP.
  3',5'-Cyclic AMP activates PRKACA/PRKACB/PRKACG.
  2-Arachidonoylglycerol is linked to CNR1 (relation type not given).
  CNR1 is linked to GNAI1 group (relation type not given).
  GNAI1 group is linked to ADCY1 group (relation type not given).
  ADCY1 group is linked to 3',5'-Cyclic AMP (relation type not given).
  3',5'-Cyclic AMP is linked to PRKACA/PRKACB/PRKACG (relation type not given).
  PRKACA/PRKACB/PRKACG inhibits ND1 group (ND1, ND2, ND3, ND4, ND4L, ND5, ND6, NDUFV1, NDUFV2, NDUFV3, NDUFA1, NDUFA2, NDUFA3, COXFA4, COXFA4L2, NDUFA5, NDUFA6, NDUFA7, NDUFA8, NDUFA9, NDUFA10, NDUFAB1, NDUFA11, NDUFA12, NDUFA13, NDUFB1, NDUFB2, NDUFB3, NDUFB4, NDUFB5, NDUFB6, NDUFB7, NDUFB8, NDUFB9, NDUFB10, NDUFB11, NDUFS1, NDUFS2, NDUFS3, NDUFS4, NDUFS5, NDUFS6, NDUFS7, NDUFS8, NDUFC1, NDUFC2, 117089611 [NDUFA1], 117096655 [NDUFA2], 117063629 [NDUFA3], 117087695 [NDUFA3], 117077670 [NDUFA4], 117082326 [NDUFA4], 117092233 [NDUFA4], 117095320 [NDUFA4], 117076830 [NDUFA5], 117084391 [NDUFA5], 117097361 [NDUFA5], 117093644 [NDUFAB1], 117075517 [NDUFA11], 117075518 [NDUFA11], 117063948 [NDUFB1], 117071184 [NDUFB3], 117079196 [NDUFB3], 117068009 [NDUFB4], 117071291 [NDUFB4], 117084440 [NDUFB4], 117069703 [NDUFB7], 117069794 [NDUFB8], 117086072 [NDUFB11], 117065203 [NDUFS5], 117075209 [NDUFS5]).
  Anandamide is linked to CNR1 (relation type not given).

[Genes]
  MGLL (117083350): monoglyceride lipase isoform X1 [K01054; EC 3.1.1.23]
  PRKCA (117067396): protein kinase C alpha type isoform X1 [K02677; EC 2.7.11.13]
  ND1 (18985085): NADH dehydrogenase subunit 1 [K03878; EC 7.1.1.2]
  ND2 (18985073): NADH dehydrogenase subunit 2 [K03879; EC 7.1.1.2]
  ND3 (18985079): NADH dehydrogenase subunit 3 [K03880; EC 7.1.1.2]
  ND4 (18985081): NADH dehydrogenase subunit 4 [K03881; EC 7.1.1.2]
  ND4L (18985080): NADH dehydrogenase subunit 4L [K03882; EC 7.1.1.2]
  ND5 (18985082): NADH dehydrogenase subunit 5 [K03883; EC 7.1.1.2]
  ND6 (18985083): NADH dehydrogenase subunit 6 [K03884; EC 7.1.1.2]
  NDUFS1 (117094614): NADH-ubiquinone oxidoreductase 75 kDa subunit, mitochondrial isoform X1 [K03934; EC 7.1.1.2]
  NDUFS2 (117076373): NADH dehydrogenase [ubiquinone] iron-sulfur protein 2, mitochondrial isoform X1 [K03935; EC 7.1.1.2]
  NDUFS3 (117080186): NADH dehydrogenase [ubiquinone] iron-sulfur protein 3, mitochondrial isoform X1 [K03936; EC 7.1.1.2]
  NDUFS4 (117065109): NADH dehydrogenase [ubiquinone] iron-sulfur protein 4, mitochondrial isoform X1 [K03937]
  117065203: NADH dehydrogenase (ubiquinone) Fe-S protein 5 [K03938]
  117075209: NADH dehydrogenase (ubiquinone) Fe-S protein 5 [K03938]
  NDUFS5 (117092829): NADH dehydrogenase [ubiquinone] iron-sulfur protein 5 isoform X1 [K03938]
  NDUFS6 (117064716): NADH dehydrogenase [ubiquinone] iron-sulfur protein 6, mitochondrial [K03939]
  NDUFS7 (117076663): NADH dehydrogenase [ubiquinone] iron-sulfur protein 7, mitochondrial isoform X1 [K03940; EC 7.1.1.2]
  NDUFS8 (117080942): NADH dehydrogenase [ubiquinone] iron-sulfur protein 8, mitochondrial isoform X1 [K03941; EC 7.1.1.2]
  NDUFV1 (117081005): NADH dehydrogenase [ubiquinone] flavoprotein 1, mitochondrial [K03942; EC 7.1.1.2]
  NDUFV2 (117064141): NADH dehydrogenase [ubiquinone] flavoprotein 2, mitochondrial isoform X1 [K03943; EC 7.1.1.2]
  NDUFV3 (117095835): NADH dehydrogenase [ubiquinone] flavoprotein 3, mitochondrial isoform X1 [K03944]
  NDUFA1 (117077312): NADH dehydrogenase [ubiquinone] 1 alpha subcomplex subunit 1 [K03945]
  117089611: NADH dehydrogenase (ubiquinone) 1 alpha subcomplex subunit 1 [K03945]
  NDUFA2 (117065757): NADH dehydrogenase [ubiquinone] 1 alpha subcomplex subunit 2 [K03946]
  117096655: NADH dehydrogenase (ubiquinone) 1 alpha subcomplex subunit 2 [K03946]
  117063629: NADH dehydrogenase (ubiquinone) 1 alpha subcomplex subunit 3 [K03947]
  117087695: NADH dehydrogenase (ubiquinone) 1 alpha subcomplex subunit 3 [K03947]
  NDUFA3 (117093658): NADH dehydrogenase [ubiquinone] 1 alpha subcomplex subunit 3 isoform X1 [K03947]
  COXFA4 (117072332): cytochrome c oxidase subunit NDUFA4 [K03948]
  117077670: NADH dehydrogenase (ubiquinone) 1 alpha subcomplex subunit 4 [K03948]
  117082326: NADH dehydrogenase (ubiquinone) 1 alpha subcomplex subunit 4 [K03948]
  COXFA4L2 (117089896): NADH dehydrogenase [ubiquinone] 1 alpha subcomplex subunit 4-like 2 [K03948]
  117092233: NADH dehydrogenase (ubiquinone) 1 alpha subcomplex subunit 4 [K03948]
  117095320: NADH dehydrogenase (ubiquinone) 1 alpha subcomplex subunit 4 [K03948]
  NDUFA5 (117072292): NADH dehydrogenase [ubiquinone] 1 alpha subcomplex subunit 5 [K03949]
  117076830: NADH dehydrogenase (ubiquinone) 1 alpha subcomplex subunit 5 [K03949]
  117084391: NADH dehydrogenase (ubiquinone) 1 alpha subcomplex subunit 5 [K03949]
  117097361: NADH dehydrogenase (ubiquinone) 1 alpha subcomplex subunit 5 [K03949]
  NDUFA6 (117096387): NADH dehydrogenase [ubiquinone] 1 alpha subcomplex subunit 6 [K03950]
  NDUFA7 (117076742): NADH dehydrogenase [ubiquinone] 1 alpha subcomplex subunit 7 [K03951]
  NDUFA8 (117098726): NADH dehydrogenase [ubiquinone] 1 alpha subcomplex subunit 8 isoform X1 [K03952]
  NDUFA9 (117090671): NADH dehydrogenase [ubiquinone] 1 alpha subcomplex subunit 9, mitochondrial [K03953]
  NDUFA10 (117094305): NADH dehydrogenase [ubiquinone] 1 alpha subcomplex subunit 10, mitochondrial isoform X1 [K03954]
  NDUFAB1 (117087492): acyl carrier protein, mitochondrial [K03955]
  117093644: NADH dehydrogenase (ubiquinone) 1 alpha/beta subcomplex 1, acyl-carrier protein [K03955]
  117075517: NADH dehydrogenase (ubiquinone) 1 alpha subcomplex subunit 11 [K03956]
  117075518: NADH dehydrogenase (ubiquinone) 1 alpha subcomplex subunit 11 [K03956]
  NDUFA11 (117075723): NADH dehydrogenase [ubiquinone] 1 alpha subcomplex subunit 11 isoform X1 [K03956]
  117063948: NADH dehydrogenase (ubiquinone) 1 beta subcomplex subunit 1 [K03957]
  NDUFB1 (117071524): NADH dehydrogenase [ubiquinone] 1 beta subcomplex subunit 1 [K03957]
  NDUFB2 (117072298): NADH dehydrogenase [ubiquinone] 1 beta subcomplex subunit 2, mitochondrial [K03958]
  117071184: NADH dehydrogenase (ubiquinone) 1 beta subcomplex subunit 3 [K03959]
  117079196: NADH dehydrogenase (ubiquinone) 1 beta subcomplex subunit 3 [K03959]
  NDUFB3 (117095227): NADH dehydrogenase [ubiquinone] 1 beta subcomplex subunit 3 [K03959]
  117068009: NADH dehydrogenase (ubiquinone) 1 beta subcomplex subunit 4 [K03960]
  117071291: NADH dehydrogenase (ubiquinone) 1 beta subcomplex subunit 4 [K03960]
  NDUFB4 (117083450): NADH dehydrogenase [ubiquinone] 1 beta subcomplex subunit 4 [K03960]
  117084440: NADH dehydrogenase (ubiquinone) 1 beta subcomplex subunit 4 [K03960]
  NDUFB5 (117083769): NADH dehydrogenase [ubiquinone] 1 beta subcomplex subunit 5, mitochondrial isoform X1 [K03961]
  NDUFB6 (117098709): NADH dehydrogenase [ubiquinone] 1 beta subcomplex subunit 6 isoform X1 [K03962]
  117069703: NADH dehydrogenase (ubiquinone) 1 beta subcomplex subunit 7 [K03963]
  NDUFB7 (117076186): NADH dehydrogenase [ubiquinone] 1 beta subcomplex subunit 7 [K03963]
  NDUFB8 (117068386): NADH dehydrogenase [ubiquinone] 1 beta subcomplex subunit 8, mitochondrial [K03964]
  117069794: NADH dehydrogenase (ubiquinone) 1 beta subcomplex subunit 8 [K03964]
  NDUFB9 (117079542): NADH dehydrogenase [ubiquinone] 1 beta subcomplex subunit 9 [K03965]
  NDUFB10 (117097828): NADH dehydrogenase [ubiquinone] 1 beta subcomplex subunit 10 [K03966]
  NDUFC1 (117085925): NADH dehydrogenase [ubiquinone] 1 subunit C1, mitochondrial [K03967]
  NDUFC2 (117079974): NADH dehydrogenase [ubiquinone] 1 subunit C2 [K03968]
  CNR1 (117097066): cannabinoid receptor 1 [K04277]
  CACNA1A (117075607): voltage-dependent P/Q-type calcium channel subunit alpha-1A isoform X1 [K04344]
  PRKACA (117074523): cAMP-dependent protein kinase catalytic subunit alpha isoform X1 [K04345; EC 2.7.11.11]
  PRKACB (117092158): cAMP-dependent protein kinase catalytic subunit beta isoform X1 [K04345; EC 2.7.11.11]
  PRKACG (117098498): cAMP-dependent protein kinase catalytic subunit gamma [K04345; EC 2.7.11.11]
  GNG12 (117092073): guanine nucleotide-binding protein G(I)/G(S)/G(O) subunit gamma-12 [K04347]
  MAPK3 (117087606): mitogen-activated protein kinase 3 isoform X1 [K04371; EC 2.7.11.24]
  MAPK1 (117096627): mitogen-activated protein kinase 1 [K04371; EC 2.7.11.24]
  MAPK9 (117065429): mitogen-activated protein kinase 9 isoform X1 [K04440; EC 2.7.11.24]
  MAPK8 (117082864): mitogen-activated protein kinase 8 isoform X1 [K04440; EC 2.7.11.24]
  MAPK10 (117085362): mitogen-activated protein kinase 10 isoform X1 [K04440; EC 2.7.11.24]
  MAPK13 (117087120): mitogen-activated protein kinase 13 isoform X1 [K04441; EC 2.7.11.24]
  MAPK14 (117087121): mitogen-activated protein kinase 14 isoform X1 [K04441; EC 2.7.11.24]
  MAPK12 (117096273): mitogen-activated protein kinase 12 isoform X1 [K04441; EC 2.7.11.24]
  MAPK11 (117096276): mitogen-activated protein kinase 11 [K04441; EC 2.7.11.24]
  GNAO1 (117087809): guanine nucleotide-binding protein G(o) subunit alpha isoform X1 [K04534]
  GNB1 (117093437): guanine nucleotide-binding protein G(I)/G(S)/G(T) subunit beta-1 [K04536]
  GNB2 (117072288): guanine nucleotide-binding protein G(I)/G(S)/G(T) subunit beta-2 [K04537]
  GNB4 (117083766): guanine nucleotide-binding protein subunit beta-4 [K04538]
  GNB5 (117070643): guanine nucleotide-binding protein subunit beta-5 [K04539]
  GNG3 (117081093): guanine nucleotide-binding protein G(I)/G(S)/G(O) subunit gamma-3 [K04540]
  GNG4 (117075268): guanine nucleotide-binding protein G(I)/G(S)/G(O) subunit gamma-4 isoform X1 [K04541]
  117062877: guanine nucleotide-binding protein G(I)/G(S)/G(O) subunit gamma-5-like [K04542]
  117079628: guanine nucleotide-binding protein G(I)/G(S)/G(O) subunit gamma-5-like [K04542]
  117085990: guanine nucleotide-binding protein G(I)/G(S)/G(O) subunit gamma-5-like [K04542]
  GNG5 (117092172): guanine nucleotide-binding protein G(I)/G(S)/G(O) subunit gamma-5 [K04542]
  117098113: guanine nucleotide-binding protein G(I)/G(S)/G(O) subunit gamma-5-like [K04542]
  GNG7 (117075701): guanine nucleotide-binding protein G(I)/G(S)/G(O) subunit gamma-7 [K04543]
  GNG8 (117091448): guanine nucleotide-binding protein G(I)/G(S)/G(O) subunit gamma-8 [K04544]
  117070184: guanine nucleotide-binding protein G(I)/G(S)/G(O) subunit gamma-10-like [K04545]
  117098624: guanine nucleotide-binding protein G(I)/G(S)/G(O) subunit gamma-10-like [K04545]
  GNG10 (117098837): guanine nucleotide-binding protein G(I)/G(S)/G(O) subunit gamma-10 [K04545]
  GNG11 (117072627): guanine nucleotide-binding protein G(I)/G(S)/G(O) subunit gamma-11 [K04546]
  GNG13 (117097878): guanine nucleotide-binding protein G(I)/G(S)/G(O) subunit gamma-13 [K04547]
  GNGT1 (117072272): guanine nucleotide-binding protein G(T) subunit gamma-T1 [K04548]
  GNGT2 (117067187): guanine nucleotide-binding protein G(I)/G(S)/G(O) subunit gamma-T2 [K04549]
  GRM1 (117097320): metabotropic glutamate receptor 1 isoform X1 [K04603]
  GRM5 (117080117): metabotropic glutamate receptor 5 [K04604]
  GNAI1 (117072581): guanine nucleotide-binding protein G(i) subunit alpha-1 [K04630]
  GNAI3 (117075132): guanine nucleotide-binding protein G(i) subunit alpha [K04630]
  GNAI2 (117081788): guanine nucleotide-binding protein G(i) subunit alpha-2 [K04630]
  GNAQ (117098435): guanine nucleotide-binding protein G(q) subunit alpha isoform X1 [K04634]
  CACNA1B (117099070): voltage-dependent N-type calcium channel subunit alpha-1B isoform X1 [K04849]
  117090701: voltage-dependent calcium channel L type alpha-1C [K04850]
  CACNA1D (117083004): voltage-dependent L-type calcium channel subunit alpha-1D isoform X1 [K04851]
  CACNA1F (117077518): LOW QUALITY PROTEIN: voltage-dependent L-type calcium channel subunit alpha-1F [K04853]
  CACNA1S (117076828): voltage-dependent L-type calcium channel subunit alpha-1S isoform X1 [K04857]
  ITPR1 (117083173): inositol 1,4,5-trisphosphate receptor type 1 isoform X1 [K04958]
  ITPR2 (117090367): inositol 1,4,5-trisphosphate receptor type 2 isoform X1 [K04959]
  ITPR3 (117087057): inositol 1,4,5-trisphosphate receptor type 3 [K04960]
  KCNJ3 (117094989): potassium inwardly-rectifying channel subfamily J member 3 [K04997]
  KCNJ5 (117079964): potassium inwardly-rectifying channel subfamily J member 5 [K04999]
  KCNJ6 (117095770): potassium inwardly-rectifying channel subfamily J member 6 [K05000]
  KCNJ9 (117074750): potassium inwardly-rectifying channel subfamily J member 9 [K05002]
  GABRA1 (117065515): gamma-aminobutyric acid receptor subunit alpha [K05175]
  GABRA6 (117065516): gamma-aminobutyric acid receptor subunit alpha [K05175]
  GABRA5 (117070990): gamma-aminobutyric acid receptor subunit alpha [K05175]
  GABRA3 (117077998): gamma-aminobutyric acid receptor subunit alpha [K05175]
  GABRA4 (117085654): gamma-aminobutyric acid receptor subunit alpha [K05175]
  GABRA2 (117085657): gamma-aminobutyric acid receptor subunit alpha [K05175]
  GABRB2 (117065518): gamma-aminobutyric acid receptor subunit beta [K05181]
  GABRB3 (117070988): gamma-aminobutyric acid receptor subunit beta [K05181]
  GABRB1 (117085653): gamma-aminobutyric acid receptor subunit beta [K05181]
  GABRD (117093435): gamma-aminobutyric acid receptor subunit delta [K05184]
  GABRE (117078197): gamma-aminobutyric acid receptor subunit epsilon [K05185]
  GABRG2 (117065514): gamma-aminobutyric acid receptor subunit gamma [K05186]
  GABRG3 (117070991): gamma-aminobutyric acid receptor subunit gamma [K05186]
  GABRG1 (117085658): gamma-aminobutyric acid receptor subunit gamma [K05186]
  GABRP (117065441): gamma-aminobutyric acid receptor subunit pi [K05189]
  GABRR3 (117076795): gamma-aminobutyric acid receptor subunit rho [K05190]
  GABRR1 (117097074): gamma-aminobutyric acid receptor subunit rho [K05190]
  GABRR2 (117097075): gamma-aminobutyric acid receptor subunit rho [K05190]
  GABRQ (117078190): gamma-aminobutyric acid receptor subunit theta [K05192]
  GRIA1 (117065633): glutamate receptor 1 isoform X1 [K05197]
  117077858: LOW QUALITY PROTEIN: glutamate receptor 3-like [K05199]
  GRIA4 (117080238): glutamate receptor 4 [K05200]
  PLCB4 (117068469): 1-phosphatidylinositol 4,5-bisphosphate phosphodiesterase beta-4 isoform X1 [K05858; EC 3.1.4.11]
  PLCB1 (117068471): 1-phosphatidylinositol 4,5-bisphosphate phosphodiesterase beta-1 isoform X1 [K05858; EC 3.1.4.11]
  PLCB2 (117070870): 1-phosphatidylinositol 4,5-bisphosphate phosphodiesterase beta-2 isoform X1 [K05858; EC 3.1.4.11]
  PLCB3 (117080608): 1-phosphatidylinositol 4,5-bisphosphate phosphodiesterase beta-3 [K05858; EC 3.1.4.11]
  GNB3 (117090616): guanine nucleotide-binding protein G(I)/G(S)/G(T) subunit beta-3 [K07825]
  GNG2 (117069650): guanine nucleotide-binding protein G(I)/G(S)/G(O) subunit gamma-2 isoform X1 [K07826]
  ADCY1 (117073333): adenylate cyclase type 1 isoform X1 [K08041; EC 4.6.1.1]
  ADCY2 (117064735): adenylate cyclase type 2 isoform X1 [K08042; EC 4.6.1.1]
  ADCY3 (117062665): adenylate cyclase type 3 isoform X1 [K08043; EC 4.6.1.1]
  ADCY4 (117069900): adenylate cyclase type 4 isoform X1 [K08044; EC 4.6.1.1]
  ADCY5 (117083400): adenylate cyclase type 5 [K08045; EC 4.6.1.1]
  ADCY6 (117090196): adenylate cyclase type 6 [K08046; EC 4.6.1.1]
  ADCY7 (117087765): adenylate cyclase type 7 isoform X1 [K08047; EC 4.6.1.1]
  ADCY8 (117079299): LOW QUALITY PROTEIN: adenylate cyclase type 8 [K08048; EC 4.6.1.1]
  ADCY9 (117097725): adenylate cyclase type 9 isoform X1 [K08049; EC 4.6.1.1]
  NDUFB11 (117078337): NADH dehydrogenase [ubiquinone] 1 beta subcomplex subunit 11, mitochondrial [K11351]
  117086072: NADH dehydrogenase (ubiquinone) 1 beta subcomplex subunit 11 [K11351]
  NDUFA12 (117089604): NADH dehydrogenase [ubiquinone] 1 alpha subcomplex subunit 12 isoform X1 [K11352]
  NDUFA13 (117076644): NADH dehydrogenase [ubiquinone] 1 alpha subcomplex subunit 13 isoform X1 [K11353]
  PTGS2 (117074573): prostaglandin G/H synthase 2 [K11987; EC 1.14.99.1]
  SLC17A6 (117080927): vesicular glutamate transporter 2 [K12302]
  SLC17A8 (117089555): vesicular glutamate transporter 3 isoform X1 [K12302]
  SLC17A7 (117091570): vesicular glutamate transporter 1 [K12302]
  ABHD6 (117083053): monoacylglycerol lipase ABHD6 [K13700; EC 3.1.1.23]
  DAGLB (117073671): sn1-specific diacylglycerol lipase beta isoform X1 [K13806; EC 3.1.1.116]
  DAGLA (117080156): sn1-specific diacylglycerol lipase alpha isoform X1 [K13806; EC 3.1.1.116]
  117065567: N-acyl-phosphatidylethanolamine-hydrolyzing phospholipase D-like [K13985; EC 3.1.4.54]
  NAPEPLD (117073126): N-acyl-phosphatidylethanolamine-hydrolyzing phospholipase D isoform X1 [K13985; EC 3.1.4.54]
  SLC32A1 (117068768): vesicular inhibitory amino acid transporter [K15015]
  RIMS1 (117087435): regulating synaptic membrane exocytosis protein 1 [K15291]
  FAAH (117092652): fatty-acid amide hydrolase 1 [K15528; EC 3.5.1.99]
  PRKCB (117087485): protein kinase C beta type isoform X1 [K19662; EC 2.7.11.13]
  PRKCG (117091710): protein kinase C gamma type isoform X1 [K19663; EC 2.7.11.13]
